# Nucleotide metabolism > purines > ribonucleotide (RN) anabolism > glycinamide RN synthetase (GARS)

Organism: Physcomitrium patens
Source: MapMan bin assignment (MapMan store resource 542)

Genes assigned to this bin (3):
- pp3c22_7830v3.1
- pp3s32_121v3.1
- pp3c19_9430v3.1

Identifier: 6.1.1.2
Parent bin: Nucleotide metabolism > purines > ribonucleotide (RN) anabolism
